CACNA1H
Organism: Homo sapiens
Evidence: text mining, prediction, high-throughput screens or automatic expansion of pathway diagrams; not curated as such by hand
Identifier: O95180
Protein name: Voltage-dependent T-type calcium channel subunit alpha-1H

Text-mined or predicted regulation:
Transcription factors without a cited paper, each regulates transcription of CACNA1H: CTCF, ESR1, ETS1, FOXA1, MITF, STAT1, TFAP2C [PAZAR, DoRothEA confidence D]; CTCFL [JASPAR, ReMap, DoRothEA confidence C]; HNF4A [HOCOMOCO, PAZAR, DoRothEA confidence C]; MBD2, NR2F1, THAP1, ZBTB7A [ReMap, DoRothEA confidence D]